# External stimuli response > pathogen > defense mechanisms > pathogen polygalacturonase inhibitor (PGIP)

Organism: Salvia bowleyana
Source: MapMan bin assignment (PLAZA 5.0)

Genes assigned to this bin (13):
SalBow5G3620 SalBow3G0086 SalBow1G2822 SalBow5G4953 SalBow3G0878 SalBow5G3433 SalBow1G5450 SalBow5G5116 SalBow6G3930 SalBow5G1478 SalBow6G2420 SalBow6G0499 SalBow6G0177

Identifier: 26.9.3.4
Parent bin: External stimuli response > pathogen > defense mechanisms
